Organism: Paracoccus alcaliphilus. Proteins placed by automatic annotation (unreviewed entries).

Sub-pathway: S-adenosyl-L-methionine from L-methionine
Step 1 of 1: methionine adenosyltransferase (EC 2.5.1.6). Genes: metK (SAMN04489859_104116, A0A1H8MJF6)
  L-methionine + ATP + H2O = S-adenosyl-L-methionine + phosphate + diphosphate [RHEA:21080]

Pathway: S-adenosyl-L-methionine biosynthesis (amino-acid biosynthesis) in Paracoccus alcaliphilus.
